Fatty acid biosynthesis in Gulbenkiania mobilis

Class: Lipid metabolism. Proteins placed by automatic annotation (unreviewed entries).

Member: enoyl-[acyl-carrier-protein] reductase (NADH) (EC 1.3.1.9). Genes: Ga0061063_0466 (A0A0K6GSA9), Ga0061063_2514 (A0A0K6H4B8)
  a 2,3-saturated acyl-[ACP] + NAD(+) = a (2E)-enoyl-[ACP] + NADH + H(+) [RHEA:10240]
Member: beta-ketoacyl-[acyl-carrier-protein] synthase III (EC 2.3.1.180). Genes: fabH (Ga0061063_0270, A0A0K6GS96)
  malonyl-[ACP] + acetyl-CoA + H(+) = 3-oxobutanoyl-[ACP] + CO2 + CoA [RHEA:12080]
Member: 3-oxoacyl-[acyl-carrier-protein] reductase (EC 1.1.1.100). Genes: Ga0061063_0268 (A0A0K6GSC2)
  a (3R)-hydroxyacyl-[ACP] + NADP(+) = a 3-oxoacyl-[ACP] + NADPH + H(+) [RHEA:17397]
Member: beta-ketoacyl-[acyl-carrier-protein] synthase I (EC 2.3.1.41); beta-ketoacyl-[acyl-carrier-protein] synthase II (EC 2.3.1.179). Genes: Ga0061063_0266 (A0A0K6GRN7)
  a fatty acyl-[ACP] + malonyl-[ACP] + H(+) = a 3-oxoacyl-[ACP] + holo-[ACP] + CO2 [RHEA:22836]
  (9Z)-hexadecenoyl-[ACP] + malonyl-[ACP] + H(+) = 3-oxo-(11Z)-octadecenoyl-[ACP] + holo-[ACP] + CO2 [RHEA:55040]
Other members. Genes: acpP (Ga0061063_0267, A0A0K6GRS4), Ga0061063_2313 (A0A0K6H2V7)
